Protein lipoylation via endogenous pathway in Clarias magur

Class: Protein modification. Proteins placed by automatic annotation (unreviewed entries).

Sub-pathway: protein N(6)-(lipoyl)lysine from octanoyl-[acyl-carrier-protein]
Step 1 of 2: lipoyl(octanoyl) transferase (EC 2.3.1.181). Genes: lipt2 (DAT39_013426, A0A8J4UFZ9)
  octanoyl-[ACP] + L-lysyl-[protein] = N(6)-octanoyl-L-lysyl-[protein] + holo-[ACP] + H(+) [RHEA:17665]
Step 2 of 2: lipoyl synthase (EC 2.8.1.8). Genes: lias (DAT39_008047, A0A8J4USS2)
  [[Fe-S] cluster scaffold protein carrying a second [4Fe-4S](2+) cluster] + N(6)-octanoyl-L-lysyl-[protein] + 2 oxidized [2Fe-2S]-[ferredoxin] + 2 S-adenosyl-L-methionine + 4 H(+) = [[Fe-S] cluster scaffold protein] + N(6)-[(R)-dihydrolipoyl]-L-lysyl-[protein] + 4 Fe(3+) + 2 hydrogen sulfide + 2 5'-deoxyadenosine + 2 L-methionine + 2 reduced [2Fe-2S]-[ferredoxin] [RHEA:16585]
